Lipid IV(A) biosynthesis in Chitinophaga barathri

Class: Glycolipid biosynthesis. Proteins placed by automatic annotation (unreviewed entries).

Sub-pathway: lipid IV(A) from (3R)-3-hydroxytetradecanoyl-[acyl-carrier-protein] and UDP-N-acetyl-alpha-D-glucosamine
Step 2 of 6: UDP-3-O-acyl-N-acetylglucosamine deacetylase (EC 3.5.1.108); 3-hydroxyacyl-[acyl-carrier-protein] dehydratase (EC 4.2.1.59). Genes: lpxC (EG028_23745, A0A3N4MTQ5)
  a UDP-3-O-[(3R)-3-hydroxyacyl]-N-acetyl-alpha-D-glucosamine + H2O = a UDP-3-O-[(3R)-3-hydroxyacyl]-alpha-D-glucosamine + acetate [RHEA:67816]
  a (3R)-hydroxyacyl-[ACP] = a (2E)-enoyl-[ACP] + H2O [RHEA:13097]
Step 6 of 6: tetraacyldisaccharide 4'-kinase (EC 2.7.1.130). Genes: lpxK (EG028_00075, A0A3N4MFW7)
  a lipid A disaccharide + ATP = a lipid IVA + ADP + H(+) [RHEA:67840]
